Organism: Desulfonispora thiosulfatigenes DSM 11270. Proteins placed by automatic annotation (unreviewed entries).

Sub-pathway: L-cysteine from L-serine
Step 1 of 2: serine O-acetyltransferase (EC 2.3.1.30). Genes: SAMN00017405_2342 (A0A1W1UTH9)
  L-serine + acetyl-CoA = O-acetyl-L-serine + CoA [RHEA:24560]
Step 2 of 2: cysteine synthase (EC 2.5.1.47). Genes: SAMN00017405_2355 (A0A1W1UTU6)
  O-acetyl-L-serine + hydrogen sulfide = L-cysteine + acetate [RHEA:14829]

Pathway: L-cysteine biosynthesis (amino-acid biosynthesis) in Desulfonispora thiosulfatigenes DSM 11270.
